MapMan bin: Lipid metabolism > glycerolipid biosynthesis > phosphatidate > endoplasmic reticulum phosphatidate biosynthesis > NAD-dependent glycerol-3-phosphate dehydrogenase
Species: Miscanthus sinensis
Database: MapMan bin assignment (PLAZA 5.0)
Identifier: 5.2.1.2.1
Parent bin: Lipid metabolism > glycerolipid biosynthesis > phosphatidate > endoplasmic reticulum phosphatidate biosynthesis

Genes assigned to this bin (6):
Misin17G186500, Misin16G186500, Misin05G397000, Misin06G286400, Misin06G286900, Misin06G408500
